A KEGG organism pathway
Organism: Pseudoalteromonas maricaloris DSM 15914 (Prokaryotes > Bacteria > other Gammaproteobacteria > Pseudoalteromonas)
Projected from a reference pathway through KEGG orthologs, so not all of it need apply to this organism.

## Genes
fliE (R5H13_06490): flagellar hook-basal body complex protein FliE [K02408]
fliF (R5H13_06495): flagellar basal-body MS-ring/collar protein FliF [K02409]
fliG (R5H13_06500): flagellar motor switch protein FliG [K02410]
fliH (R5H13_06505): flagellar assembly protein FliH [K02411]
fliI (R5H13_06510): flagellar protein export ATPase FliI [K02412; EC 7.4.2.8]
fliJ (R5H13_06515): flagellar export protein FliJ [K02413]
R5H13_06520: flagellar hook-length control protein FliK [K02414]
fliL (R5H13_06525): flagellar basal body-associated protein FliL [K02415]
R5H13_15335: flagellar basal body-associated protein FliL [K02415]
fliM (R5H13_06530): flagellar motor switch protein FliM [K02416]
fliN (R5H13_06535): flagellar motor switch protein FliN [K02417]
fliO (R5H13_06540): flagellar biosynthetic protein FliO [K02418]
fliP (R5H13_06545): flagellar type III secretion system pore protein FliP [K02419]
fliQ (R5H13_06550): flagellar biosynthesis protein FliQ [K02420]
fliR (R5H13_06555): flagellar biosynthetic protein FliR [K02421]
flhA (R5H13_06565): flagellar biosynthesis protein FlhA [K02400]
flhB (R5H13_06560): flagellar biosynthesis protein FlhB [K02401]
flgA (R5H13_06295): flagellar basal body P-ring formation chaperone FlgA [K02386]
flgB (R5H13_06310): flagellar basal body rod protein FlgB [K02387]
flgC (R5H13_06315): flagellar basal body rod protein FlgC [K02388]
R5H13_06320: flagellar hook assembly protein FlgD [K02389]
flgE (R5H13_06325): flagellar hook protein FlgE [K02390]
R5H13_06330: flagellar basal body rod protein FlgF [K02391]
flgG (R5H13_06335): flagellar basal-body rod protein FlgG [K02392]
flgH (R5H13_06340): flagellar basal body L-ring protein FlgH [K02393]
R5H13_06345: flagellar basal body P-ring protein FlgI [K02394]
flgJ (R5H13_06350): flagellar assembly peptidoglycan hydrolase FlgJ [K02395]
flgK (R5H13_06355): flagellar hook-associated protein FlgK [K02396]
flgL (R5H13_06360): flagellar hook-associated protein FlgL [K02397]
R5H13_06280: LPP20 family lipoprotein [K09860]
R5H13_16060: SEL1-like repeat protein [K21217]
R5H13_07085: OmpA family protein [K21218]
R5H13_06365: flagellin [K02406]
R5H13_06370: flagellin [K02406]
R5H13_06375: flagellin [K02406]
R5H13_06465: flagellin [K02406]
fliD (R5H13_06385): flagellar filament capping protein FliD [K02407]
fliS (R5H13_06390): flagellar export chaperone FliS [K02422]
pomA (R5H13_14095): flagellar motor protein PomA [K02556]
R5H13_14090: flagellar motor protein MotB [K02557]
flgM (R5H13_06290): flagellar biosynthesis anti-sigma factor FlgM [K02398]
R5H13_06285: flagellar protein FlgN [K02399]
rpoD (R5H13_16150): RNA polymerase sigma factor RpoD [K03086]
R5H13_06470: sigma-54 dependent transcriptional regulator [K10941]
R5H13_17245: RNA polymerase factor sigma-54 [K03092]
R5H13_06485: sigma-54 dependent transcriptional regulator [K10943]
R5H13_06580: RNA polymerase sigma factor FliA [K02405]

The pathway described above: Flagellar assembly - Pseudoalteromonas maricaloris DSM 15914
KEGG pathway pmaz02040
Class: Cellular Processes > Cell motility
